Organism: Prasinoderma coloniale
Source: MapMan bin assignment (PLAZA 5.0)

Genes assigned to this bin (2):
- PRCOL_00002676
- PRCOL_00005275

MapMan bin: Protein biosynthesis > aminoacyl-tRNA synthetase activities > serine-tRNA ligase
Identifier: 17.2.18
Parent bin: Protein biosynthesis > aminoacyl-tRNA synthetase activities
